Pathway: Plant hormone signal transduction - Cryptomeria japonica (Japanese cedar)
KEGG pathway cjf04075
Organism: Cryptomeria japonica (Japanese cedar) (Eukaryotes > Plants > other Seed plants > Cypress family)
Genes are placed on KEGG's reference pathway by orthology. The organism may not use every step.
Class: Environmental Information Processing > Signal transduction

[Interactions and regulation (reference wiring, genes placed by orthology)]
- Indole-3-acetate is linked to 131066821 [TIR1]/131066931 [AFB2_3] and the complex of 131039942 [TMK]/131047389 [TMK] + 131076830 [ABP] (relation type not given).
- 131039942 [TMK]/131047389 [TMK] inhibits 131044230 [TAA1] and 131054643 [PP2C]/131078348 [PP2C]/131079754 [PP2C] by phosphorylation.
- 131036560 [ARF]/131073503 [ARF]/131079884 [ARF] induces expression of 131029516 [GH3] group (131029516 [GH3], 131065443 [GH3], 131065446 [GH3], 131065449 [GH3]) and 131032679 [SAUR] group (131032679 [SAUR], 131032685 [SAUR], 131032768 [SAUR], 131032789 [SAUR], 131040336 [SAUR], 131056142 [SAUR], 131056145 [SAUR]).
- Zeatin/N6-(Delta2-Isopentenyl)-adenine/Dihydrozeatin is linked to 131038489 [AHK2_3_4] (relation type not given).
- 131031561 [ARR-B]/131069782 [ARR-B] induces expression of 131036283 [ARR-A]/131060771 [ARR-A].
- Gibberellin A1/Gibberellin A4 is linked to 131077158 [GID1] (relation type not given).
- 131077158 [GID1] activates 131032145 [DELLA]/131079577 [DELLA].
- 131032145 [DELLA]/131079577 [DELLA] dissociates from 131059975 [PIF3].
- 131051842 [GID2] group (131051842 [GID2], 131060697 [GID2], 131080053 [GID2], 131080058 [GID2], 131080065 [GID2], 131856014 [GID2], 131876768 [GID2]) inhibits 131032145 [DELLA]/131079577 [DELLA] by ubiquitination.
- Abscisate is linked to 131034792 [PYL]/131071436 [PYL] (relation type not given).
- 131034792 [PYL]/131071436 [PYL] inhibits 131054643 [PP2C]/131078348 [PP2C]/131079754 [PP2C].
- 131054643 [PP2C]/131078348 [PP2C]/131079754 [PP2C] inhibits 131065830 [SNRK2]/131079605 [SNRK2]/131856096 [SNRK2] by dephosphorylation.
- 131065830 [SNRK2]/131079605 [SNRK2]/131856096 [SNRK2] activates 131036232 [ABF]/131038104 [ABF].
- Ethylene is linked to 131053474 [ETR] (relation type not given).
- Brassinolide is linked to 131051172 [BRI1] (relation type not given).
- 131072944 [MPK6] indirectly activates 131051360 [EIN2].
- 131051360 [EIN2] activates 131032084 [EIN3].
- 131032084 [EIN3] activates 131046782 [ERF1]/131046786 [ERF1]/131046821 [ERF1].
- (-)-Jasmonoyl-L-isoleucine is linked to 131067683 [COI-1] (relation type not given).
- 131067683 [COI-1] inhibits 131033871 [JAZ] group (131033871 [JAZ], 131043887 [JAZ], 131044384 [JAZ], 131055910 [JAZ], 131066371 [JAZ], 131066893 [JAZ], 131079994 [JAZ], 131080064 [JAZ]) by ubiquitination.
- Salicylate is linked to 131030848 [NPR1] (relation type not given).
- 131030848 [NPR1] activates 131041198 [TGA].
- 131041198 [TGA] induces expression of 131029514 [PR1] group (131029514 [PR1], 131036784 [PR1], 131036798 [PR1], 131055041 [PR1], 131058230 [PR1], 131875639 [PR1], 131876016 [PR1], 131876018 [PR1]).
- 131060223 [PSK] activates the complex of 131066309 [PSKR2] + 131042597 [BAK1] + 131051021 [CALM].
- 131066309 [PSKR2] activates 131037465 [CPK]/131068515 [CPK]/131075667 [CPK].
- 131066309 [PSKR2] activates 131033832 [CNGC17] via 3',5'-Cyclic GMP.
- 131037465 [CPK]/131068515 [CPK]/131075667 [CPK] activates 131059860 [glnA]/131059861 [glnA] by phosphorylation.
- 131033832 [CNGC17] is linked to Potassium cation (relation type not given).
- 131033832 [CNGC17] activates 131051021 [CALM] via Calcium cation.

[Genes]
- 131039942: receptor protein kinase TMK1 [K00924; EC 2.7.11.1]
- 131047389: receptor-like kinase TMK3 [K00924; EC 2.7.11.1]
- 131059860: glutamine synthetase cytosolic isozyme [K01915; EC 6.3.1.2]
- 131059861: glutamine synthetase nodule isozyme [K01915; EC 6.3.1.2]
- 131051021: calcium-binding protein CP1 [K02183]
- 131059975: transcription factor PIF1 isoform X1 [K12126]
- 131037465: calcium-dependent protein kinase SK5 [K13412; EC 2.7.11.1]
- 131068515: CDPK-related kinase 3 [K13412; EC 2.7.11.1]
- 131075667: calcium-dependent protein kinase 28 [K13412; EC 2.7.11.1]
- 131051172: protein brassinosteroid insensitive 1 [K13415; EC 2.7.10.1, 2.7.11.1]
- 131042597: brassinosteroid insensitive 1-associated receptor kinase 1 [K13416; EC 2.7.10.1, 2.7.11.1]
- 131029514: pathogenesis-related protein 1C-like [K13449]
- 131036784: pathogenesis-related protein 1C [K13449]
- 131036798: pathogenesis-related protein 1A [K13449]
- 131055041: pathogenesis-related protein 1A-like [K13449]
- 131058230: pathogenesis-related protein PRB1-2-like [K13449]
- 131875639: pathogenesis-related protein 1A-like [K13449]
- 131876016: pathogenesis-related protein PRMS-like [K13449]
- 131876018: pathogenesis-related protein PRB1-2-like [K13449]
- 131067683: coronatine-insensitive protein homolog 1b [K13463]
- 131033871: protein TIFY 10b [K13464]
- 131043887: protein TIFY 10b [K13464]
- 131044384: protein TIFY 10B [K13464]
- 131055910: uncharacterized protein LOC131055910 [K13464]
- 131066371: protein TIFY 6a isoform X1 [K13464]
- 131066893: protein TIFY 9 [K13464]
- 131079994: protein TIFY 10a [K13464]
- 131080064: protein TIFY 10b [K13464]
- 131041198: transcription factor TGA2.2 isoform X1 [K14431]
- 131036232: ABSCISIC ACID-INSENSITIVE 5-like protein 4 [K14432]
- 131038104: bZIP transcription factor TRAB1 [K14432]
- 131066821: transport inhibitor response 1 [K14485]
- 131036560: auxin response factor 2B-like isoform X3 [K14486]
- 131073503: auxin response factor 10 [K14486]
- 131079884: auxin response factor 4 isoform X1 [K14486]
- 131029516: LOW QUALITY PROTEIN: indole-3-acetic acid-amido synthetase GH3.6-like [K14487]
- 131065443: indole-3-acetic acid-amido synthetase GH3.5-like [K14487]
- 131065446: indole-3-acetic acid-amido synthetase GH3.5-like [K14487]
- 131065449: indole-3-acetic acid-amido synthetase GH3.6-like [K14487]
- 131032679: protein SMALL AUXIN UP-REGULATED RNA 51 [K14488]
- 131032685: protein SMALL AUXIN UP-REGULATED RNA 51 [K14488]
- 131032768: uncharacterized protein LOC131032768 [K14488]
- 131032789: protein SMALL AUXIN UP-REGULATED RNA 12 [K14488]
- 131040336: protein SMALL AUXIN UP-REGULATED RNA 12-like [K14488]
- 131056142: auxin-induced protein X15-like [K14488]
- 131056145: auxin-induced protein X15-like [K14488]
- 131038489: probable histidine kinase 6 [K14489; EC 2.7.13.3]
- 131031561: two-component response regulator ORR23 isoform X1 [K14491]
- 131069782: two-component response regulator ORR21 [K14491]
- 131036283: two-component response regulator ORR3 [K14492]
- 131060771: two-component response regulator ARR17 [K14492]
- 131077158: gibberellin receptor GID1 [K14493; EC 3.-.-.-]
- 131032145: DELLA protein RGA2 [K14494]
- 131079577: DELLA protein GAI [K14494]
- 131051842: F-box protein GID2 [K14495]
- 131060697: F-box protein GID2 [K14495]
- 131080053: F-box protein GID2-like [K14495]
- 131080058: F-box protein GID2-like [K14495]
- 131080065: F-box protein GID2-like [K14495]
- 131856014: F-box protein GID2-like [K14495]
- 131876768: F-box protein GID2-like [K14495]
- 131034792: abscisic acid receptor PYL4 [K14496]
- 131071436: abscisic acid receptor PYL2 [K14496]
- 131054643: probable protein phosphatase 2C 68 [K14497; EC 3.1.3.16]
- 131078348: probable protein phosphatase 2C 24 [K14497; EC 3.1.3.16]
- 131079754: protein phosphatase 2C 50 [K14497; EC 3.1.3.16]
- 131065830: serine/threonine-protein kinase SRK2A [K14498; EC 2.7.11.1]
- 131079605: serine/threonine-protein kinase SRK2A [K14498; EC 2.7.11.1]
- 131856096: serine/threonine-protein kinase SRK2A-like [K14498; EC 2.7.11.1]
- 131058366: xyloglucan endotransglucosylase protein 1 [K14504; EC 2.4.1.207]
- 131867192: xyloglucan endotransglucosylase protein 1-like [K14504; EC 2.4.1.207]
- 131030848: BTB/POZ domain and ankyrin repeat-containing protein NOOT1 [K14508]
- 131053474: ethylene receptor isoform X1 [K14509; EC 2.7.13.-]
- 131072944: mitogen-activated protein kinase 6 [K14512; EC 2.7.11.24]
- 131051360: ethylene-insensitive protein 2 [K14513]
- 131032084: ETHYLENE INSENSITIVE 3-like 1 protein [K14514]
- 131046782: ethylene-response factor C3-like [K14516]
- 131046786: ethylene-response factor C3-like [K14516]
- 131046821: ethylene-responsive transcription factor ERF095-like [K14516]
- 131044230: L-tryptophan---pyruvate aminotransferase [K16903; EC 2.6.1.99]
- 131076830: auxin-binding protein [K27415]
- 131066309: phytosulfokine receptor 2 [K27626; EC 2.7.11.1]
- 131060223: phytosulfokines 3 [K27627]
- 131031198: U-box domain-containing protein 14-like [K27628; EC 2.3.2.27]
- 131048173: protein spotted leaf 11 [K27628; EC 2.3.2.27]
- 131033832: cyclic nucleotide gated channel 17 [K27629]
- 131066931: protein auxin signaling F-box 2/3 [K27740]
